A KEGG organism pathway
Organism: Mycoplasmopsis bovis Hubei-1 (Prokaryotes > Bacteria > Mycoplasmatota > Mycoplasmopsis)
Derived from the reference map by orthology, which does not show that the pathway is active here.

Genes:
  dnaA (MMB_0001): chromosomal replication initiator protein [K02313]

This pathway is Two-component system - Mycoplasmopsis bovis Hubei-1.
KEGG pathway mbh02020
Class: Environmental Information Processing > Signal transduction

Two-component signal transduction systems enable bacteria to sense, respond, and adapt to changes in their environment or in their intracellular state. Each two-component system consists of a sensor protein-histidine kinase (HK) and a response regulator (RR). In the prototypical two-component pathway, the sensor HK phosphorylates its own conserved His residue in response to a signal(s) in the environment. Subsequently, the phosphoryl group of HK is transferred onto a specific Asp residue on the RR. The activated RR can then effect changes in cellular physiology, often by regulating gene expression. Two-component pathways thus often enable cells to sense and respond to stimuli by inducing changes in transcription.
